A KEGG organism pathway
Organism: Dinoponera quadriceps (Eukaryotes > Animals > Insects > Hymenoptera)
Derived from the reference map by orthology, which does not show that the pathway is active here.

[Reactions]
* 1D-myo-Inositol 3-phosphate => myo-Inositol. 1D-myo-Inositol 3-phosphate + H2O <=> myo-Inositol + Orthophosphate (R01187, EC 3.1.3.25). Catalysed by myo-inositol-1(or 4)-monophosphatase: 106752140, 106749657, 106749658.
* myo-Inositol + CDP-diacylglycerol => 1-Phosphatidyl-D-myo-inositol. CDP-diacylglycerol + myo-Inositol <=> CMP + 1-Phosphatidyl-D-myo-inositol (R01802, EC 2.7.8.11). Catalysed by CDP-diacylglycerol--inositol 3-phosphatidyltransferase: Pis (106749355).
* 1-Phosphatidyl-D-myo-inositol => 1,2-Diacyl-sn-glycerol + Inositol 1-phosphate. 1-Phosphatidyl-D-myo-inositol + H2O <=> Inositol 1-phosphate + 1,2-Diacyl-sn-glycerol (R03332, EC 3.1.4.11). Catalysed by phosphatidylinositol phospholipase C, gamma-1: sl (106743174); phosphatidylinositol phospholipase C, beta: 106751003, 106740960, 106744037; phosphatidylinositol phospholipase C, epsilon: 106741309.
* Inositol 1-phosphate => myo-Inositol. Inositol 1-phosphate + H2O <=> myo-Inositol + Orthophosphate (R01185, EC 3.1.3.25). Catalysed by myo-inositol-1(or 4)-monophosphatase: 106752140, 106749657, 106749658.
* 1,2-Diacyl-sn-glycerol => Phosphatidate. ATP + 1,2-Diacyl-sn-glycerol <=> ADP + Phosphatidate (R02240, EC 2.7.1.107). Catalysed by diacylglycerol kinase (ATP): rdgA (106751854), Dgkepsilon (106743224), Dgk (106741083), 106749546, 106746282.
* Phosphatidate => CDP-diacylglycerol. CTP + Phosphatidate <=> Diphosphate + CDP-diacylglycerol (R01799, EC 2.7.7.41). Catalysed by phosphatidate cytidylyltransferase: Cds (106744780).
* 1-Phosphatidyl-D-myo-inositol => 1-Phosphatidyl-1D-myo-inositol 4-phosphate. ATP + 1-Phosphatidyl-D-myo-inositol <=> ADP + 1-Phosphatidyl-1D-myo-inositol 4-phosphate (R03361, EC 2.7.1.67). Catalysed by phosphatidylinositol 4-kinase A: Pi4KIIIalpha (106747928); phosphatidylinositol 4-kinase type 2: Pi4KIIalpha (106749708); phosphatidylinositol 4-kinase B: fwd (106742010).
* 1-Phosphatidyl-1D-myo-inositol 4-phosphate => 1-Phosphatidyl-D-myo-inositol 4,5-bisphosphate. ATP + 1-Phosphatidyl-1D-myo-inositol 4-phosphate <=> ADP + 1-Phosphatidyl-D-myo-inositol 4,5-bisphosphate (R03469, EC 2.7.1.68). Catalysed by 1-phosphatidylinositol-4-phosphate 5-kinase: PIP5K59B (106741044).
* 1-Phosphatidyl-D-myo-inositol 4,5-bisphosphate => D-myo-Inositol 1,4,5-trisphosphate + 1,2-Diacyl-sn-glycerol. 1-Phosphatidyl-D-myo-inositol 4,5-bisphosphate + H2O <=> D-myo-Inositol 1,4,5-trisphosphate + 1,2-Diacyl-sn-glycerol (R03435, EC 3.1.4.11). Catalysed by phosphatidylinositol phospholipase C, gamma-1: sl; phosphatidylinositol phospholipase C, beta: 106751003, 106740960, 106744037; phosphatidylinositol phospholipase C, epsilon: 106741309.
* D-myo-Inositol 1,4,5-trisphosphate => 1D-myo-Inositol 1,4-bisphosphate. D-myo-Inositol 1,4,5-trisphosphate + H2O <=> 1D-myo-Inositol 1,4-bisphosphate + Orthophosphate (R03394, EC 3.1.3.56). Catalysed by inositol polyphosphate 5-phosphatase INPP5A: 5PtaseI (106751144).
* 1D-myo-Inositol 1,4-bisphosphate => myo-Inositol 4-phosphate. 1D-myo-Inositol 1,3,4-trisphosphate + H2O <=> D-myo-Inositol 3,4-bisphosphate + Orthophosphate (R03427, EC 3.1.3.57). Catalysed by inositol polyphosphate 1-phosphatase: Ipp (106749393).
* myo-Inositol 4-phosphate => myo-Inositol. myo-Inositol 4-phosphate + H2O <=> myo-Inositol + Orthophosphate (R01186, EC 3.1.3.25). Catalysed by myo-inositol-1(or 4)-monophosphatase: 106752140, 106749657, 106749658.
* D-myo-Inositol 1,4,5-trisphosphate => 1D-myo-Inositol 1,3,4,5-tetrakisphosphate. ATP + D-myo-Inositol 1,4,5-trisphosphate <=> ADP + 1D-myo-Inositol 1,3,4,5-tetrakisphosphate (R03433, EC 2.7.1.127). Catalysed by 1D-myo-inositol-triphosphate 3-kinase: IP3K1 (106750184).
* 1D-myo-Inositol 1,3,4,5-tetrakisphosphate => 1D-myo-Inositol 1,3,4-trisphosphate. 1D-myo-Inositol 1,3,4,5-tetrakisphosphate + H2O <=> 1D-myo-Inositol 1,3,4-trisphosphate + Orthophosphate (R03430, EC 3.1.3.56). Catalysed by inositol polyphosphate 5-phosphatase INPP5A: 5PtaseI.
* 1D-myo-Inositol 1,3,4-trisphosphate => D-myo-Inositol 3,4-bisphosphate. 1D-myo-Inositol 1,4-bisphosphate + H2O <=> myo-Inositol 4-phosphate + Orthophosphate (R03393, EC 3.1.3.57). Catalysed by inositol polyphosphate 1-phosphatase: Ipp.
* 1D-myo-Inositol 1,3,4-trisphosphate => 1D-myo-Inositol 1,3,4,6-tetrakisphosphate. ATP + 1D-myo-Inositol 1,3,4-trisphosphate <=> ADP + 1D-myo-Inositol 1,3,4,6-tetrakisphosphate (R03429, EC 2.7.1.159). Catalysed by inositol-1,3,4-trisphosphate 5/6-kinase / inositol-tetrakisphosphate 1-kinase: 106743443.
* 1D-myo-Inositol 1,3,4,6-tetrakisphosphate => 1D-myo-Inositol 1,3,4,5,6-pentakisphosphate. ATP + 1D-myo-Inositol 1,3,4,6-tetrakisphosphate <=> ADP + 1D-myo-Inositol 1,3,4,5,6-pentakisphosphate (R03478, EC 2.7.1.140). Catalysed by inositol-polyphosphate multikinase: Ipk2 (106743474).
* 1D-myo-Inositol 1,3,4,5,6-pentakisphosphate => Phytic acid. Phytic acid + ADP <=> 1D-myo-Inositol 1,3,4,5,6-pentakisphosphate + ATP (R05202, EC 2.7.1.158). Catalysed by inositol-pentakisphosphate 2-kinase: Ipk1 (106751941).
* Phytic acid => 1-Diphosinositol pentakisphosphate. ATP + Phytic acid <=> ADP + 1-Diphosinositol pentakisphosphate (R05799, EC 2.7.4.24). Catalysed by inositol-hexakisphosphate/diphosphoinositol-pentakisphosphate 1-kinase: l(1)G0196 (106747856).
* 5-PP-InsP5 => 1D-myo-Inositol 1,5-bis(diphosphate) 2,3,4,6-tetrakisphosphate. ATP + 5-PP-InsP5 <=> ADP + 1D-myo-Inositol 1,5-bis(diphosphate) 2,3,4,6-tetrakisphosphate (R08964, EC 2.7.4.24). Catalysed by inositol-hexakisphosphate/diphosphoinositol-pentakisphosphate 1-kinase: l(1)G0196.
* 1D-myo-Inositol 1,3,4,5-tetrakisphosphate => 1D-myo-Inositol 1,3,4,5,6-pentakisphosphate. ATP + 1D-myo-Inositol 1,3,4,5-tetrakisphosphate <=> ADP + 1D-myo-Inositol 1,3,4,5,6-pentakisphosphate (R10953, EC 2.7.1.151). Catalysed by inositol-polyphosphate multikinase: Ipk2.
* D-myo-Inositol 1,4,5-trisphosphate => 1D-myo-Inositol 1,4,5,6-tetrakisphosphate. ATP + D-myo-Inositol 1,4,5-trisphosphate <=> ADP + 1D-myo-Inositol 1,4,5,6-tetrakisphosphate (R05800, EC 2.7.1.151). Catalysed by inositol-polyphosphate multikinase: Ipk2.
* 1D-myo-Inositol 1,4,5,6-tetrakisphosphate => 1D-myo-Inositol 1,3,4,5,6-pentakisphosphate. ATP + 1D-myo-Inositol 1,4,5,6-tetrakisphosphate <=> ADP + 1D-myo-Inositol 1,3,4,5,6-pentakisphosphate (R05801, EC 2.7.1.151). Catalysed by inositol-polyphosphate multikinase: Ipk2.
* 1-Phosphatidyl-D-myo-inositol 4,5-bisphosphate => 1-Phosphatidyl-1D-myo-inositol 4-phosphate. 1-Phosphatidyl-D-myo-inositol 4,5-bisphosphate + H2O <=> 1-Phosphatidyl-1D-myo-inositol 4-phosphate + Orthophosphate (R04404, EC 3.1.3.36). Catalysed by inositol polyphosphate 5-phosphatase INPP5B/F: Ocrl (106746699); inositol polyphosphate 5-phosphatase INPP5E: INPP5E (106748598); synaptojanin: Synj (106747757).
* 1-Phosphatidyl-1D-myo-inositol 4-phosphate => 1-Phosphatidyl-1D-myo-inositol 3,4-bisphosphate. ATP + 1-Phosphatidyl-1D-myo-inositol 4-phosphate <=> ADP + 1-Phosphatidyl-1D-myo-inositol 3,4-bisphosphate (R05795, EC 2.7.1.154). Catalysed by phosphatidylinositol-4-phosphate 3-kinase: Pi3K68D (106750598); phosphoinositide-3-kinase regulatory subunit alpha/beta/delta: Pi3K21B (106748226).
* 1-Phosphatidyl-1D-myo-inositol 3-phosphate => 1-Phosphatidyl-D-myo-inositol. 1-Phosphatidyl-1D-myo-inositol 3-phosphate + H2O <=> 1-Phosphatidyl-D-myo-inositol + Orthophosphate (R03363, EC 3.1.3.67). Catalysed by phosphatidylinositol-3,4,5-trisphosphate 3-phosphatase and dual-specificity protein phosphatase PTEN: Pten (106748504).
* 1-Phosphatidyl-D-myo-inositol => 1-Phosphatidyl-1D-myo-inositol 3-phosphate. ATP + 1-Phosphatidyl-D-myo-inositol <=> ADP + 1-Phosphatidyl-1D-myo-inositol 3-phosphate (R03362, EC 2.7.1.137, 2.7.1.154). Catalysed by phosphatidylinositol 3-kinase: Pi3K59F (106745184); phosphatidylinositol-4-phosphate 3-kinase: Pi3K68D; phosphoinositide-3-kinase regulatory subunit alpha/beta/delta: Pi3K21B.
* 1-Phosphatidyl-1D-myo-inositol 3-phosphate => 1-Phosphatidyl-1D-myo-inositol 3,5-bisphosphate. ATP + 1-Phosphatidyl-1D-myo-inositol 3-phosphate <=> ADP + 1-Phosphatidyl-1D-myo-inositol 3,5-bisphosphate (R05802, EC 2.7.1.150). Catalysed by 1-phosphatidylinositol-3-phosphate 5-kinase: fab1 (106751898).
* 1-Phosphatidyl-1D-myo-inositol 3,5-bisphosphate => 1-Phosphatidyl-1D-myo-inositol 5-phosphate. 1-Phosphatidyl-1D-myo-inositol 3,5-bisphosphate + H2O <=> 1-Phosphatidyl-1D-myo-inositol 5-phosphate + Orthophosphate (R10928, EC 3.1.3.95). Catalysed by myotubularin-related protein 1/2: mtm (106748590); myotubularin-related protein 3/4: 106745435; myotubularin-related protein 6/7/8: Mtmr6 (106743536); myotubularin-related protein 14: EDTP (106748201).
* 1-Phosphatidyl-1D-myo-inositol 5-phosphate => 1-Phosphatidyl-D-myo-inositol 4,5-bisphosphate. ATP + 1-Phosphatidyl-1D-myo-inositol 5-phosphate <=> ADP + 1-Phosphatidyl-D-myo-inositol 4,5-bisphosphate (R05803, EC 2.7.1.149). Catalysed by 1-phosphatidylinositol-5-phosphate 4-kinase: PIP4K (106745349).
* 1-Phosphatidyl-D-myo-inositol 4,5-bisphosphate => Phosphatidylinositol-3,4,5-trisphosphate. ATP + 1-Phosphatidyl-D-myo-inositol 4,5-bisphosphate <=> ADP + Phosphatidylinositol-3,4,5-trisphosphate (R04545, EC 2.7.1.153). Catalysed by phosphatidylinositol-4,5-bisphosphate 3-kinase catalytic subunit alpha/beta/delta: Pi3K92E (106746788); phosphoinositide-3-kinase regulatory subunit alpha/beta/delta: Pi3K21B.
* Phosphatidylinositol-3,4,5-trisphosphate => 1-Phosphatidyl-D-myo-inositol 4,5-bisphosphate. Phosphatidylinositol-3,4,5-trisphosphate + H2O <=> 1-Phosphatidyl-D-myo-inositol 4,5-bisphosphate + Orthophosphate (R04513, EC 3.1.3.67). Catalysed by phosphatidylinositol-3,4,5-trisphosphate 3-phosphatase and dual-specificity protein phosphatase PTEN: Pten.
* 1-Phosphatidyl-D-myo-inositol 4,5-bisphosphate => 1-Phosphatidyl-1D-myo-inositol 5-phosphate. 1-Phosphatidyl-D-myo-inositol 4,5-bisphosphate + H2O <=> 1-Phosphatidyl-1D-myo-inositol 5-phosphate + Orthophosphate (R08981, EC 3.1.3.78). Catalysed by phosphatidylinositol-4,5-bisphosphate 4-phosphatase: 106748938.
* Phosphatidylinositol-3,4,5-trisphosphate => 1-Phosphatidyl-1D-myo-inositol 3,4-bisphosphate. Phosphatidylinositol-3,4,5-trisphosphate + H2O <=> 1-Phosphatidyl-1D-myo-inositol 3,4-bisphosphate + Orthophosphate (R09827, EC 3.1.3.36). Catalysed by inositol polyphosphate 5-phosphatase INPP5B/F: Ocrl; inositol polyphosphate 5-phosphatase INPP5E: INPP5E; synaptojanin: Synj.
* 1-Phosphatidyl-1D-myo-inositol 4-phosphate => 1,2-Diacyl-sn-glycerol + 1D-myo-Inositol 1,4-bisphosphate. 1-Phosphatidyl-1D-myo-inositol 4-phosphate + H2O <=> 1D-myo-Inositol 1,4-bisphosphate + 1,2-Diacyl-sn-glycerol (R10952, EC 3.1.4.11). Catalysed by phosphatidylinositol phospholipase C, gamma-1: sl; phosphatidylinositol phospholipase C, beta: 106751003, 106740960, 106744037; phosphatidylinositol phospholipase C, epsilon: 106741309.
* 1-Phosphatidyl-1D-myo-inositol 4-phosphate => 1-Phosphatidyl-D-myo-inositol. 1-Phosphatidyl-1D-myo-inositol 4-phosphate + H2O <=> 1-Phosphatidyl-D-myo-inositol + Orthophosphate (R11680, EC 3.1.3.-). Catalysed by phosphatidylinositol 4-phosphatase: Sac1 (106746261); phosphatidylinositol 4-phosphatase: sp3 (106750276).
* 1-Phosphatidyl-D-myo-inositol => 1-Phosphatidyl-1D-myo-inositol 5-phosphate. ATP + 1-Phosphatidyl-D-myo-inositol <=> ADP + 1-Phosphatidyl-1D-myo-inositol 5-phosphate (R10951, EC 2.7.1.150). Catalysed by 1-phosphatidylinositol-3-phosphate 5-kinase: fab1.

[Other genes on the map]
* 106750949: putative inositol monophosphatase 3 [K15759; EC 3.1.3.7]
* Itpr (106750778): inositol 1,4,5-trisphosphate receptor isoform X1 [K04958]
* Pkc53E (106742962): protein kinase C, brain isozyme isoform X1 [K02677; EC 2.7.11.13]
* 106746885: calmodulin isoform X1 [K02183]
* 106745661: calmodulin-like protein 4 [K02183]
* 106744596: calmodulin-like isoform X1 [K02183]
* 106743454: calmodulin-A-like isoform X1 [K02183]

The pathway described above: Phosphatidylinositol signaling system - Dinoponera quadriceps
KEGG pathway dqu04070
Class: Environmental Information Processing > Signal transduction
